Pathway: Glycolysis / Gluconeogenesis - Ruegeria sp. THAF33
KEGG pathway rut00010
Organism: Ruegeria sp. THAF33 (Prokaryotes > Bacteria > Alphaproteobacteria > Ruegeria)
Genes are placed on KEGG's reference pathway by orthology. The organism may not use every step.
Class: Metabolism > Carbohydrate metabolism

Gluconeogenesis, oxaloacetate => fructose-6P (module M00003, complete in this genome)
Step 1: Oxaloacetate => Phosphoenolpyruvate. ATP + Oxaloacetate <=> ADP + Phosphoenolpyruvate + CO2 (R00341, EC 4.1.1.49). Catalysed by phosphoenolpyruvate carboxykinase (ATP): pckA (FIU92_02805).
Step 2: Phosphoenolpyruvate <=> 2-Phospho-D-glycerate. 2-Phospho-D-glycerate <=> Phosphoenolpyruvate + H2O (R00658, EC 4.2.1.11). Catalysed by enolase 1/2/3: eno (FIU92_08935).
Step 3: 2-Phospho-D-glycerate <=> 3-Phospho-D-glycerate (R01518, EC 5.4.2.12). Catalysed by 2,3-bisphosphoglycerate-independent phosphoglycerate mutase: gpmI (FIU92_18705).
Step 4: 3-Phospho-D-glycerate <=> 3-Phospho-D-glyceroyl phosphate. ATP + 3-Phospho-D-glycerate <=> ADP + 3-Phospho-D-glyceroyl phosphate (R01512, EC 2.7.2.3). Catalysed by phosphoglycerate kinase: pgk (FIU92_09400).
Step 5: 3-Phospho-D-glyceroyl phosphate <=> D-Glyceraldehyde 3-phosphate. D-Glyceraldehyde 3-phosphate + Orthophosphate + NAD+ <=> 3-Phospho-D-glyceroyl phosphate + NADH + H+ (R01061, EC 1.2.1.12). Catalysed by glyceraldehyde 3-phosphate dehydrogenase (phosphorylating): gap1 (FIU92_06985), gapB2 (FIU92_06995), gapB1 (FIU92_03340).
Step 6: D-Glyceraldehyde 3-phosphate <=> Glycerone phosphate (R01015, EC 5.3.1.1). Catalysed by triosephosphate isomerase (TIM): tpiA (FIU92_06850).
Step 7: Glycerone phosphate + D-Glyceraldehyde 3-phosphate <=> D-Fructose 1,6-bisphosphate. D-Fructose 1,6-bisphosphate <=> Glycerone phosphate + D-Glyceraldehyde 3-phosphate (R01068, EC 4.1.2.13). Catalysed by fructose-bisphosphate aldolase, class I: fda (FIU92_07170); fructose-bisphosphate aldolase, class II: fba (FIU92_13745).
Step 8: D-Fructose 1,6-bisphosphate => D-Fructose 6-phosphate. D-Fructose 1,6-bisphosphate + H2O <=> D-Fructose 6-phosphate + Orthophosphate (R00762, EC 3.1.3.11). Catalysed by fructose-1,6-bisphosphatase II / sedoheptulose-1,7-bisphosphatase: glpX (FIU92_05200).

Pyruvate oxidation, pyruvate => acetyl-CoA (module M00307, complete in this genome)
Step 1: Pyruvate + Thiamin diphosphate => 2-(alpha-Hydroxyethyl)thiamine diphosphate. Pyruvate + Thiamin diphosphate <=> 2-(alpha-Hydroxyethyl)thiamine diphosphate + CO2 (R00014, EC 1.2.4.1). Catalysed by pyruvate dehydrogenase E1 component subunit alpha: acoA (FIU92_09415); pyruvate dehydrogenase E1 component subunit beta: bfmBAB (FIU92_09420); pyruvate dehydrogenase E1 component: aceE (FIU92_20730).
Step 2: 2-(alpha-Hydroxyethyl)thiamine diphosphate + Enzyme N6-(lipoyl)lysine <=> [Dihydrolipoyllysine-residue acetyltransferase] S-acetyldihydrolipoyllysine + Thiamin diphosphate (R03270, EC 1.2.4.1). Catalysed by pyruvate dehydrogenase E1 component subunit alpha: acoA; pyruvate dehydrogenase E1 component subunit beta: bfmBAB; pyruvate dehydrogenase E1 component: aceE.
Step 3: [Dihydrolipoyllysine-residue acetyltransferase] S-acetyldihydrolipoyllysine <=> Acetyl-CoA + Enzyme N6-(dihydrolipoyl)lysine. Acetyl-CoA + Enzyme N6-(dihydrolipoyl)lysine <=> CoA + [Dihydrolipoyllysine-residue acetyltransferase] S-acetyldihydrolipoyllysine (R02569, EC 2.3.1.12). Catalysed by pyruvate dehydrogenase E2 component (dihydrolipoyllysine-residue acetyltransferase): pdhC (FIU92_09425).
* Alternative to steps 1-3: Pyruvate => Acetyl-CoA. Pyruvate + CoA + NAD+ <=> Acetyl-CoA + CO2 + NADH + H+ (R00209, EC 1.2.1.104). Catalysed by pyruvate dehydrogenase E1 component subunit alpha: acoA; pyruvate dehydrogenase E1 component subunit beta: bfmBAB; pyruvate dehydrogenase E1 component: aceE; dihydrolipoyl dehydrogenase: lpd2 (FIU92_09330), lpd3 (FIU92_19825), lpd1 (FIU92_01260); pyruvate dehydrogenase E2 component (dihydrolipoyllysine-residue acetyltransferase): pdhC.
Step 4: Enzyme N6-(dihydrolipoyl)lysine <=> Enzyme N6-(lipoyl)lysine. Enzyme N6-(dihydrolipoyl)lysine + NAD+ <=> Enzyme N6-(lipoyl)lysine + NADH + H+ (R07618, EC 1.8.1.4). Catalysed by dihydrolipoyl dehydrogenase: lpd2, lpd3, lpd1.

Glycolysis (Embden-Meyerhof pathway), glucose => pyruvate (module M00001, partly present)
Step 1: alpha-D-Glucose => alpha-D-Glucose 6-phosphate. Reaction R01786 or R02189 or R09085. No gene is listed for this step.
Step 2: alpha-D-Glucose 6-phosphate <=> D-Fructose 6-phosphate (R13199, EC 5.3.1.9). Catalysed by glucose-6-phosphate isomerase: pgi (FIU92_08375).
Step 3: D-Fructose 6-phosphate => D-Fructose 1,6-bisphosphate. Reaction R00756 or R05805. No gene is listed for this step.
Step 4: D-Fructose 1,6-bisphosphate <=> Glycerone phosphate + D-Glyceraldehyde 3-phosphate. Reaction R01068 (fda, fba), as in step 7 of module M00003.
Step 5: Glycerone phosphate <=> D-Glyceraldehyde 3-phosphate. Reaction R01015 (tpiA), as in step 6 of module M00003.
Step 6: D-Glyceraldehyde 3-phosphate <=> 3-Phospho-D-glyceroyl phosphate. Reaction R01061 (gap1, gapB2, gapB1), as in step 5 of module M00003.
Step 7: 3-Phospho-D-glyceroyl phosphate <=> 3-Phospho-D-glycerate. Reaction R01512 (pgk), as in step 4 of module M00003.
Step 8: 3-Phospho-D-glycerate <=> 2-Phospho-D-glycerate. Reaction R01518 (gpmI), as in step 3 of module M00003.
Step 9: 2-Phospho-D-glycerate <=> Phosphoenolpyruvate. Reaction R00658 (eno), as in step 2 of module M00003.
Step 10: Phosphoenolpyruvate => Pyruvate. ATP + Pyruvate <=> ADP + Phosphoenolpyruvate (R00200, EC 2.7.1.40). Catalysed by pyruvate kinase: ttuE (FIU92_02240).

Further reactions
* alpha-D-Glucose <=> beta-D-Glucose (R01602, EC 5.1.3.3). Catalysed by aldose 1-epimerase: mro (FIU92_05060).
* alpha-D-Glucose 6-phosphate <=> beta-D-Glucose 6-phosphate (R02739, EC 5.3.1.9). Catalysed by glucose-6-phosphate isomerase: pgi.
* alpha-D-Glucose 6-phosphate <=> beta-D-Fructose 6-phosphate (R02740, EC 5.3.1.9). Catalysed by glucose-6-phosphate isomerase: pgi.
* Pyruvate <=> Phosphoenolpyruvate. ATP + Pyruvate + Orthophosphate <=> AMP + Phosphoenolpyruvate + Diphosphate (R00206, EC 2.7.9.1). Catalysed by pyruvate, orthophosphate dikinase: ppdK (FIU92_05625).
* Acetate => Acetyl-CoA. ATP + Acetate + CoA <=> AMP + Diphosphate + Acetyl-CoA (R00235, EC 6.2.1.1). Catalysed by acetyl-CoA synthetase: acsA2 (FIU92_06195), acsA3 (FIU92_11060).
* Acetaldehyde <=> Acetate. Acetaldehyde + NAD+ + H2O <=> Acetate + NADH + H+ (R00710, EC 1.2.1.3). Catalysed by aldehyde dehydrogenase (NAD+): aldA2 (FIU92_15095), ald3 (FIU92_15250), puuC2 (FIU92_15505).
* Acetaldehyde <=> Acetate. Acetaldehyde + NADP+ + H2O <=> Acetate + NADPH + H+ (R00711, EC 1.2.1.-). Catalysed by aldehyde dehydrogenase: acoD (FIU92_21305).
* Ethanol <=> Acetaldehyde. Ethanol + NAD+ <=> Acetaldehyde + NADH + H+ (R00754, EC 1.1.1.1). Catalysed by S-(hydroxymethyl)glutathione dehydrogenase / alcohol dehydrogenase: flhA1 (FIU92_15720); alcohol dehydrogenase, propanol-preferring: adh (FIU92_13490).
* D-Glucose 1-phosphate <=> alpha-D-Glucose 6-phosphate (R00959, EC 5.4.2.2). Catalysed by phosphomannomutase / phosphoglucomutase: algC (FIU92_12750).
* Ethanol <=> Acetaldehyde. Ethanol + 2 Ferricytochrome c <=> 2 Ferrocytochrome c + Acetaldehyde + 2 H+ (R05198, EC 1.1.2.8). Catalysed by alcohol dehydrogenase (cytochrome c): qedA (FIU92_21330).

Modules complete in this genome
* Glycolysis, core module involving three-carbon compounds (M00002)
* Gluconeogenesis, oxaloacetate => fructose-6P (M00003)
* Pyruvate oxidation, pyruvate => acetyl-CoA (M00307)
